AGORA2 Lactobacillus curvatus CRL 705: Citric acid cycle
Organism: Lactobacillus curvatus CRL 705
3 reactions and 2 genes.
Reactions are grouped by the subsystem they have in other AGORA2 strains.

1. fumarate reductase, EC 1.3.99.1
   Fumarate + Ubiquinol-8 → Ubiquinone-8 + Succinate  (cytoplasm)

2. malic enzyme (NAD), EC 1.1.1.38
   L-malate + NAD+ → CO2 + NADH + Pyruvate  (cytoplasm)
   Genes: g.23895.CDS.1626

3. ITP oxaloacetate carboxy lyase adding ITP phosphoenolpyruvate forming, irreversible
   ITP(3-) + Oxaloacetate → CO2 + IDP(3-) + Phosphoenolpyruvate  (cytoplasm)
   Genes: g.23895.CDS.234

Genes: g.23895.CDS.1626, g.23895.CDS.234